Organism: Burkholderia multivorans ATCC 17616. Proteins placed by automatic annotation (unreviewed entries).

Member: alpha,alpha-trehalose-phosphate synthase (UDP-forming) (EC 2.4.1.15). Genes: otsA (BMULJ_01098, A0A0H3KDA6), otsA (BMULJ_02361, A0A0H3KGN3), otsA (BMULJ_04322, A0A0H3KM94)
  D-glucose 6-phosphate + UDP-alpha-D-glucose = alpha,alpha-trehalose 6-phosphate + UDP + H(+) [RHEA:18889]
Member: trehalose-phosphatase (EC 3.1.3.12). Genes: otsB (BMULJ_01097, A0A0H3KDL0)
  alpha,alpha-trehalose 6-phosphate + H2O = alpha,alpha-trehalose + phosphate [RHEA:23420]
Other members. Genes: treZ (BMULJ_06009, A0A0H3KZA2)

Pathway: trehalose biosynthesis (glycan biosynthesis) in Burkholderia multivorans ATCC 17616.
